# Multi-process regulation > circadian clock system

Organism: Magnolia biondii
Source: MapMan bin assignment (PLAZA 5.0)

Multi-process regulation > circadian clock system > core oscillator protein (LHY/CCA1) (2):
- MBI04_g18999_MAGBIO
- MBI12_g27877_MAGBIO

Multi-process regulation > circadian clock system > transcriptional CCA1 coregulator (CSU4) (1):
- MBI07_g34629_MAGBIO

Multi-process regulation > circadian clock system > evening oscillator protein (TOC1) (2):
- MBI05_g22506_MAGBIO
- MBI05_g41786_MAGBIO

Multi-process regulation > circadian clock system > time-of-day-dependent expressed repressor (PRR) (3):
- MBI04_g27241_MAGBIO
- MBI12_g14504_MAGBIO
- MBI14_g17794_MAGBIO

Multi-process regulation > circadian clock system > morning element regulation (6):
MBI03_g13826_MAGBIO, MBI04_g07579_MAGBIO, MBI06_g27501_MAGBIO, MBI07_g01999_MAGBIO, MBI11_g24606_MAGBIO, MBI11_g40921_MAGBIO

Multi-process regulation > circadian clock system > evening element regulation (14):
MBI01_g16594_MAGBIO, MBI02_g08727_MAGBIO, MBI04_g12187_MAGBIO, MBI04_g19286_MAGBIO, MBI05_g05305_MAGBIO, MBI05_g15584_MAGBIO, MBI05_g35627_MAGBIO, MBI05_g38474_MAGBIO, MBI11_g13554_MAGBIO, MBI13_g11354_MAGBIO, MBI13_g36284_MAGBIO, MBI13_g47638_MAGBIO, MBI14_g08027_MAGBIO, MBI19_g11843_MAGBIO

Multi-process regulation > circadian clock system > circadian clock regulator (TIC) (3):
MBI04_g44890_MAGBIO, MBI06_g41726_MAGBIO, MBI15_g05486_MAGBIO

Multi-process regulation > circadian clock system > circadian clock regulator (FIO1) (1):
MBI02_g27965_MAGBIO

Multi-process regulation > circadian clock system > light-dependent circadian clock regulator (XCT) (1):
MBI19_g09243_MAGBIO

Identifier: 27.1
Parent bin: Multi-process regulation
Child terms with annotated genes: Multi-process regulation > circadian clock system > core oscillator protein (LHY/CCA1) (2); Multi-process regulation > circadian clock system > transcriptional CCA1 coregulator (CSU4) (1); Multi-process regulation > circadian clock system > evening oscillator protein (TOC1) (2); Multi-process regulation > circadian clock system > time-of-day-dependent expressed repressor (PRR) (3); Multi-process regulation > circadian clock system > morning element regulation (6); Multi-process regulation > circadian clock system > evening element regulation (14); Multi-process regulation > circadian clock system > circadian clock regulator (TIC) (3); Multi-process regulation > circadian clock system > circadian clock regulator (FIO1) (1); Multi-process regulation > circadian clock system > light-dependent circadian clock regulator (XCT) (1)
